# Carbohydrate metabolism > oxidative pentose phosphate pathway > oxidative phase > 6-phosphogluconolactonase

Organism: Physcomitrium patens
Source: MapMan bin assignment (PLAZA 5.0)

Genes assigned to this bin (2):
- LOC112276306 (putative 6-phosphogluconolactonase 1)
- LOC112292866 (putative 6-phosphogluconolactonase 1)

Identifier: 3.9.1.2
Parent bin: Carbohydrate metabolism > oxidative pentose phosphate pathway > oxidative phase
